Riboflavin biosynthesis in Pseudomonas borbori

Class: Cofactor biosynthesis. Proteins placed by automatic annotation (unreviewed entries).

Sub-pathway: 2-hydroxy-3-oxobutyl phosphate from D-ribulose 5-phosphate
Step 1 of 1: 3,4-dihydroxy-2-butanone-4-phosphate synthase (EC 4.1.99.12). Genes: ribB (SAMN05216190_10650, A0A1I5NA52)
  D-ribulose 5-phosphate = (2S)-2-hydroxy-3-oxobutyl phosphate + formate + H(+) [RHEA:18457]

Sub-pathway: 5-amino-6-(D-ribitylamino)uracil from GTP
Step 1 of 4: GTP cyclohydrolase II (EC 3.5.4.25). Genes: ribA (SAMN05216190_10643, A0A1I5N940)
  GTP + 4 H2O = 2,5-diamino-6-hydroxy-4-(5-phosphoribosylamino)-pyrimidine + formate + 2 phosphate + 3 H(+) [RHEA:23704]
Step 2 of 4: diaminohydroxyphosphoribosylaminopyrimidine deaminase (EC 3.5.4.26); 5-amino-6-(5-phosphoribosylamino)uracil reductase (EC 1.1.1.193). Genes: SAMN05216190_10653 (A0A1I5NAA2)
  2,5-diamino-6-hydroxy-4-(5-phosphoribosylamino)-pyrimidine + H2O + H(+) = 5-amino-6-(5-phospho-D-ribosylamino)uracil + NH4(+) [RHEA:21868]
  5-amino-6-(5-phospho-D-ribitylamino)uracil + NADP(+) = 5-amino-6-(5-phospho-D-ribosylamino)uracil + NADPH + H(+) [RHEA:17845]

Sub-pathway: riboflavin from 2-hydroxy-3-oxobutyl phosphate and 5-amino-6-(D-ribitylamino)uracil
Step 1 of 2: 6,7-dimethyl-8-ribityllumazine synthase (EC 2.5.1.78). Genes: ribH (SAMN05216190_10649, A0A1I5N9V8)
  (2S)-2-hydroxy-3-oxobutyl phosphate + 5-amino-6-(D-ribitylamino)uracil = 6,7-dimethyl-8-(1-D-ribityl)lumazine + phosphate + 2 H2O + H(+) [RHEA:26152]
